Organism: Setaria italica
Source: MapMan bin assignment (PLAZA 5.0)

Genes assigned to this bin (1):
- Seita.5G471000

MapMan bin: Protein homeostasis > protein quality control > ER Quality Control (ERQC) machinery > BiP chaperone system > co-chaperone (P58/ERdj6)
Identifier: 19.1.1.2.3
Parent bin: Protein homeostasis > protein quality control > ER Quality Control (ERQC) machinery > BiP chaperone system
